Glycolysis/gluconeogenesis in Klebsiella pneumoniae ERR2221115
Subsystem of AGORA2 Klebsiella pneumoniae ERR2221115, a genome-scale metabolic model of Klebsiella pneumoniae ERR2221115, version 2.01. It holds 35 reactions and 59 genes.
Reactions are grouped by the subsystem they have in other AGORA2 strains.

1. 6-phospho-beta-glucosidase (6PHBG), EC 3.2.1.86
   Water + Salicin 6-phosphate → 2-(Hydroxymethyl)phenol + D-Glucose 6-phosphate  (cytoplasm)
   Genes: ERR2221115.contigs.RAST.CDS.2620 or ERR2221115.contigs.RAST.CDS.5069 or ERR2221115.contigs.RAST.CDS.4821 or ERR2221115.contigs.RAST.CDS.2949 or ERR2221115.contigs.RAST.CDS.4367 or ERR2221115.contigs.RAST.CDS.2138 or ERR2221115.contigs.RAST.CDS.2016
   MetaNetX MNXR68225

2. alpha-D-Glucose 6-phosphate ketol-isomerase (G6PI), EC 5.3.1.9
   D-Glucose 6-phosphate ⇌ beta-D-glucose 6-phosphate  (cytoplasm)
   Genes: ERR2221115.contigs.RAST.CDS.922
   MetaNetX MNXR69084

3. beta-D-Glucose 6-phosphate ketol-isomerase (G6PI3), EC 5.3.1.9
   beta-D-glucose 6-phosphate ⇌ D-Fructose 6-phosphate  (cytoplasm)
   Genes: ERR2221115.contigs.RAST.CDS.922
   MetaNetX MNXR82946

4. Phosphofructokinase (PFK), EC 2.7.1.11
   ATP + D-Fructose 6-phosphate → ADP + D-Fructose 1,6-bisphosphate + proton  (cytoplasm)
   Genes: ERR2221115.contigs.RAST.CDS.1865 or ERR2221115.contigs.RAST.CDS.1142 or ERR2221115.contigs.RAST.CDS.1176
   MetaNetX MNXR102507

5. Fructose-Bisphosphate Aldolase (FBA), EC 4.1.2.13
   D-Fructose 1,6-bisphosphate ⇌ Dihydroxyacetone phosphate + Glyceraldehyde 3-phosphate  (cytoplasm)
   Genes: ERR2221115.contigs.RAST.CDS.3645 or ERR2221115.contigs.RAST.CDS.2927 or ERR2221115.contigs.RAST.CDS.5098
   Rhea 14732; KEGG R01068; MetaNetX MNXR99459

6. Triose-Phosphate Isomerase (TPI), EC 5.3.1.1
   Dihydroxyacetone phosphate ⇌ Glyceraldehyde 3-phosphate  (cytoplasm)
   Genes: ERR2221115.contigs.RAST.CDS.1982 or ERR2221115.contigs.RAST.CDS.2892 or ERR2221115.contigs.RAST.CDS.1100
   KEGG R01015; MetaNetX MNXR104918

7. Glyceraldehyde-3-Phosphate Dehydrogenase (GAPD), EC 1.2.1.12, 1.2.1.59
   Glyceraldehyde 3-phosphate + Nicotinamide adenine dinucleotide + hydrogenphosphate ⇌ 3-Phospho-D-glyceroyl phosphate + proton + Nicotinamide adenine dinucleotide - reduced  (cytoplasm)
   Genes: ERR2221115.contigs.RAST.CDS.3412 or ERR2221115.contigs.RAST.CDS.2258 or ERR2221115.contigs.RAST.CDS.4098
   Rhea 10303; KEGG R01061; MetaNetX MNXR100040

8. Acylphosphatase (ACYP), EC 3.6.1.7
   3-Phospho-D-glyceroyl phosphate + Water → 3-Phospho-D-glycerate + proton + hydrogenphosphate  (cytoplasm)
   Genes: ERR2221115.contigs.RAST.CDS.2412
   KEGG R01515; MetaNetX MNXR95410

9. Phosphoglycerate Kinase (PGK), EC 2.7.2.3
   3-Phospho-D-glycerate + ATP ⇌ 3-Phospho-D-glyceroyl phosphate + ADP  (cytoplasm)
   Genes: ERR2221115.contigs.RAST.CDS.2926
   Rhea 14804; KEGG R01512; MetaNetX MNXR102538

10. Phosphoglycerate Mutase (PGM), EC 5.4.2.1, 5.4.2.11, 5.4.2.12
   D-Glycerate 2-phosphate ⇌ 3-Phospho-D-glycerate  (cytoplasm)
   Genes: ERR2221115.contigs.RAST.CDS.1502 or ERR2221115.contigs.RAST.CDS.1570 or ERR2221115.contigs.RAST.CDS.2842
   Rhea 15904; KEGG R01518; MetaNetX MNXR102547

11. Fructose-Bisphosphatase (FBP), EC 3.1.3.11
   D-Fructose 1,6-bisphosphate + Water → D-Fructose 6-phosphate + hydrogenphosphate  (cytoplasm)
   Genes: ERR2221115.contigs.RAST.CDS.2888 or ERR2221115.contigs.RAST.CDS.2039
   MetaNetX MNXR99465

12. Glucose-6-Phosphate Isomerase (PGI), EC 5.3.1.9
   D-Glucose 6-phosphate ⇌ D-Fructose 6-phosphate  (cytoplasm)
   Genes: ERR2221115.contigs.RAST.CDS.922
   MetaNetX MNXR102535

13. Phosphoglucomutase (PGMT), EC 5.4.2.2, 5.4.2.5, 5.4.2.8
   D-Glucose 1-phosphate ⇌ D-Glucose 6-phosphate  (cytoplasm)
   Genes: ERR2221115.contigs.RAST.CDS.1616
   KEGG R08639; MetaNetX MNXR102548

14. Salicin 6 phosphate glucohydrolase (6PHBG2), EC 3.2.1.86
   Water + Salicin 6-phosphate → 2-(Hydroxymethyl)phenol + beta-D-glucose 6-phosphate  (cytoplasm)
   Genes: ERR2221115.contigs.RAST.CDS.3223 or ERR2221115.contigs.RAST.CDS.5069 or ERR2221115.contigs.RAST.CDS.4821 or ERR2221115.contigs.RAST.CDS.2620 or ERR2221115.contigs.RAST.CDS.2016 or ERR2221115.contigs.RAST.CDS.2138 or ERR2221115.contigs.RAST.CDS.4367 or ERR2221115.contigs.RAST.CDS.2949
   MetaNetX MNXR54928

15. Arbutin 6-phosphate glucohydrolase (AB6PGH), EC 3.2.1.86
   Arbutin 6-phosphate + Water → D-Glucose 6-phosphate + Hydroquinone  (cytoplasm)
   Genes: ERR2221115.contigs.RAST.CDS.5069 or ERR2221115.contigs.RAST.CDS.4821 or ERR2221115.contigs.RAST.CDS.2620 or ERR2221115.contigs.RAST.CDS.2016 or ERR2221115.contigs.RAST.CDS.2138 or ERR2221115.contigs.RAST.CDS.4367 or ERR2221115.contigs.RAST.CDS.2949
   MetaNetX MNXR80352

16. Arbutin 6-phosphate glucohydrolase (AB6PGH2), EC 3.2.1.86
   Arbutin 6-phosphate + Water → beta-D-glucose 6-phosphate + Hydroquinone  (cytoplasm)
   Genes: ERR2221115.contigs.RAST.CDS.3223 or ERR2221115.contigs.RAST.CDS.2620 or ERR2221115.contigs.RAST.CDS.5069 or ERR2221115.contigs.RAST.CDS.4821 or ERR2221115.contigs.RAST.CDS.2949 or ERR2221115.contigs.RAST.CDS.4367 or ERR2221115.contigs.RAST.CDS.2138 or ERR2221115.contigs.RAST.CDS.2016
   MetaNetX MNXR79708

17. alcohol dehydrogenase (ethanol) (ALCD2x), EC 1.1.1.1, 1.1.1.71
   Ethanol + Nicotinamide adenine dinucleotide ⇌ Acetaldehyde + proton + Nicotinamide adenine dinucleotide - reduced  (cytoplasm)
   Genes: ERR2221115.contigs.RAST.CDS.4247 or ERR2221115.contigs.RAST.CDS.2911 or ERR2221115.contigs.RAST.CDS.2750 or ERR2221115.contigs.RAST.CDS.333 or ERR2221115.contigs.RAST.CDS.1975 or ERR2221115.contigs.RAST.CDS.4419 or ERR2221115.contigs.RAST.CDS.1885 or ERR2221115.contigs.RAST.CDS.4011
   Rhea 25293; KEGG R00754; MetaNetX MNXR95725

18. Aldehyde Dehydrogenase (Acetaldehyde, NAD) (ALDD2x), EC 1.2.1.3, 1.2.1.5
   Acetaldehyde + Water + Nicotinamide adenine dinucleotide → Acetate + 2 proton + Nicotinamide adenine dinucleotide - reduced  (cytoplasm)
   Genes: ERR2221115.contigs.RAST.CDS.4728 or ERR2221115.contigs.RAST.CDS.483 or ERR2221115.contigs.RAST.CDS.3283
   Rhea 25297; KEGG R00710; MetaNetX MNXR95749

19. Acetyl Coenzyme A Synthetase (ACS), EC 6.2.1.1
   Acetate + ATP + Coenzyme A → Acetyl-CoA + AMP + Diphosphate  (cytoplasm)
   Genes: ERR2221115.contigs.RAST.CDS.649
   Rhea 23179; KEGG R00235; MetaNetX MNXR95413

20. pyruvate dehydrogenase (dihydrolipoamide) reversible (PDHbr), EC 2.3.1.12
   S-Acetyldihydrolipoamide + Coenzyme A ⇌ Acetyl-CoA + dihydrolipoamide  (cytoplasm)
   Genes: ERR2221115.contigs.RAST.CDS.3847 or ERR2221115.contigs.RAST.CDS.3740
   MetaNetX MNXR55828

21. pyruvate dehydrogenase (dihydrolipoamide dehydrogenase) (PDHc), EC 1.8.1.4
   dihydrolipoamide + Nicotinamide adenine dinucleotide → proton + lipoamide + Nicotinamide adenine dinucleotide - reduced  (cytoplasm)
   Genes: ERR2221115.contigs.RAST.CDS.3741
   MetaNetX MNXR55548

22. Thiamin diphosphate carboxylase (THMPPC)
   Acetaldehyde + Thiamine diphosphate ⇌ Hydroxy ethyl Thiamin diphosphate  (cytoplasm)
   Genes: ERR2221115.contigs.RAST.CDS.4900
   MetaNetX MNXR73687

23. aldehyde dehydrogenase D glyceraldehyde NAD (ALDD8x)
   D-Glyceraldehyde + Water + Nicotinamide adenine dinucleotide → D-glycerate + 2 proton + Nicotinamide adenine dinucleotide - reduced  (cytoplasm)
   Genes: ERR2221115.contigs.RAST.CDS.3283 or ERR2221115.contigs.RAST.CDS.4728 or ERR2221115.contigs.RAST.CDS.483

24. 6-phospho-beta-glucosidase (BGLA1), EC 3.2.1.86
   6-Phospho-beta-D-glucosyl-(1,4)-D-glucose + Water → D-Glucose 6-phosphate + D-glucose  (cytoplasm)
   Genes: ERR2221115.contigs.RAST.CDS.2949 or ERR2221115.contigs.RAST.CDS.2138 or ERR2221115.contigs.RAST.CDS.2016 or ERR2221115.contigs.RAST.CDS.4367 or ERR2221115.contigs.RAST.CDS.5069 or ERR2221115.contigs.RAST.CDS.4821 or ERR2221115.contigs.RAST.CDS.2620
   MetaNetX MNXR93692

25. aldose 1-epimerase (glucose), reversible (GALM1r), EC 5.1.3.3
   beta D-glucose ⇌ D-glucose  (cytoplasm)
   Genes: ERR2221115.contigs.RAST.CDS.1569
   MetaNetX MNXR93728

26. Hexokinase (D-Glucose:ATP) (HEX1), EC 2.7.1.1, 2.7.1.2
   ATP + D-glucose → ADP + D-Glucose 6-phosphate + proton  (cytoplasm)
   Genes: ERR2221115.contigs.RAST.CDS.4902 or ERR2221115.contigs.RAST.CDS.1170
   Rhea 17828; KEGG R00299; MetaNetX MNXR100612

27. Enolase (ENO), EC 4.2.1.11
   D-Glycerate 2-phosphate ⇌ Water + Phosphoenolpyruvate  (cytoplasm)
   Genes: ERR2221115.contigs.RAST.CDS.3149
   Rhea 10167; KEGG R00658; MetaNetX MNXR97932

28. Pyruvate Kinase (PYK), EC 2.7.1.40
   ADP + proton + Phosphoenolpyruvate → ATP + Pyruvate  (cytoplasm)
   Genes: ERR2221115.contigs.RAST.CDS.5291 or ERR2221115.contigs.RAST.CDS.1811
   Rhea 18160; KEGG R00200; MetaNetX MNXR103371

29. L-Lactate Dehydrogenase (LDH_L), EC 1.1.1.27
   L-lactate + Nicotinamide adenine dinucleotide ⇌ proton + Nicotinamide adenine dinucleotide - reduced + Pyruvate  (cytoplasm)
   Genes: ERR2221115.contigs.RAST.CDS.234 or ERR2221115.contigs.RAST.CDS.1823 or ERR2221115.contigs.RAST.CDS.2835 or ERR2221115.contigs.RAST.CDS.4015
   Rhea 23447; KEGG R00703; MetaNetX MNXR101040

30. phosphoenolpyruvate synthase (PPS), EC 2.7.9.2
   ATP + Water + Pyruvate → AMP + 2 proton + Phosphoenolpyruvate + hydrogenphosphate  (cytoplasm)
   Genes: ERR2221115.contigs.RAST.CDS.1841
   MetaNetX MNXR4414

31. fructose-1-phosphate kinase (FRUK), EC 2.7.1.56
   ATP + D-Fructose 1-phosphate → ADP + D-Fructose 1,6-bisphosphate + proton  (cytoplasm)
   Genes: unknown gene and ERR2221115.contigs.RAST.CDS.5046
   MetaNetX MNXR2301

32. Glucose-1-phosphatase, irreversible (G1PPi)
   D-Glucose 1-phosphate + Water → D-glucose + hydrogenphosphate  (cytoplasm)
   Genes: ERR2221115.contigs.RAST.CDS.2388

33. glucose-1-phosphate adenylyltransferase (GLGC), EC 2.7.7.27
   ATP + D-Glucose 1-phosphate + proton → ADP alpha-D-glucoside(2-) + Diphosphate  (cytoplasm)
   Genes: ERR2221115.contigs.RAST.CDS.959 and unknown gene
   MetaNetX MNXR33815

34. ATPD-glucose 6-phosphotransferase (HEXb), EC 2.7.1.1
   ATP + beta D-glucose → ADP + beta-D-glucose 6-phosphate + proton  (cytoplasm)
   Genes: ERR2221115.contigs.RAST.CDS.4902 or ERR2221115.contigs.RAST.CDS.1170
   MetaNetX MNXR5673

35. Phosphofructokinase (PFK_2), EC 2.7.1.11
   ATP + D-Tagatose 6-phosphate → ADP + proton + D-Tagatose 1,6-biphosphate  (cytoplasm)
   Genes: (ERR2221115.contigs.RAST.CDS.5046 and unknown gene) or ERR2221115.contigs.RAST.CDS.1176 or ERR2221115.contigs.RAST.CDS.1142
   MetaNetX MNXR4173